Organism: Thiosulfativibrio zosterae. Proteins placed by automatic annotation (unreviewed entries).

Sub-pathway: FMN from riboflavin (ATP route)
Step 1 of 1: riboflavin kinase (EC 2.7.1.26); FAD synthase (EC 2.7.7.2). Genes: THMIRHAT_05730 (A0A6F8PLA2)
  riboflavin + ATP = FMN + ADP + H(+) [RHEA:14357]
  FMN + ATP + H(+) = FAD + diphosphate [RHEA:17237]

Pathway: FMN biosynthesis (cofactor biosynthesis) in Thiosulfativibrio zosterae.
